Upstream protein: Srpk1
Organism: Mus musculus (translated from human by orthology)
Modification: phosphorylation
Evidence: text mining, prediction, high-throughput screens or automatic expansion of pathway diagrams; not curated as such by hand; the effect may be indirect
Protein name: SRSF protein kinase 1

Proteins and sites reported downstream:
1. Hnrnpk: Ser302 [PhosphoNetworks]
2. Mdm2: Ser160 [PhosphoNetworks]; Ser163 [PhosphoNetworks]; Ser183 [PhosphoNetworks]; Ser189 [PhosphoNetworks]
3. Mdm4: Thr365 [PhosphoNetworks]
4. Nfatc4: Ser272 [PhosphoNetworks]; Ser676 [PhosphoNetworks]
5. Ppp1r13l: Thr340 [PhosphoNetworks]
6. Srsf1: Ser199 [PhosphoNetworks]; Ser201 [PhosphoNetworks]; Ser231 [PhosphoNetworks]; Ser238 [PhosphoNetworks]; Ser242 [PhosphoNetworks]; Ser244 [PhosphoNetworks]